RNA processing > pre-mRNA splicing > spliceosome-associated non-snRNP factor activities
Oryza sativa Kitaake, MapMan bin assignment (PLAZA 5.0)

Identifier: 16.2.6
Parent bin: RNA processing > pre-mRNA splicing
Child terms with annotated genes: RNA processing > pre-mRNA splicing > spliceosome-associated non-snRNP factor activities > splicing factor (SR30/34) (4); RNA processing > pre-mRNA splicing > spliceosome-associated non-snRNP factor activities > SMU splicing factor complex (3); RNA processing > pre-mRNA splicing > spliceosome-associated non-snRNP factor activities > splicing factor (SCL28/30/33) (6); RNA processing > pre-mRNA splicing > spliceosome-associated non-snRNP factor activities > splicing factor (RS31/40/41) (2); RNA processing > pre-mRNA splicing > spliceosome-associated non-snRNP factor activities > splicing factor (RSZ21/22) (3); RNA processing > pre-mRNA splicing > spliceosome-associated non-snRNP factor activities > splicing factor (RSZ32/33) (4); RNA processing > pre-mRNA splicing > spliceosome-associated non-snRNP factor activities > splicing factor (NSR) (5); RNA processing > pre-mRNA splicing > spliceosome-associated non-snRNP factor activities > splicing factor (PTB) (3); RNA processing > pre-mRNA splicing > spliceosome-associated non-snRNP factor activities > splicing regulatory kinase (PRP4K) (2); RNA processing > pre-mRNA splicing > spliceosome-associated non-snRNP factor activities > splicing factor (SLU7) (1)

RNA processing > pre-mRNA splicing > spliceosome-associated non-snRNP factor activities > splicing factor (SR30/34) (4):
OsKitaake07g270500, OsKitaake05g134000, OsKitaake01g148100, OsKitaake03g173900

RNA processing > pre-mRNA splicing > spliceosome-associated non-snRNP factor activities > SMU splicing factor complex (3):
- OsKitaake01g150700
- OsKitaake11g030100
- OsKitaake12g034400

RNA processing > pre-mRNA splicing > spliceosome-associated non-snRNP factor activities > splicing factor (SCL28/30/33) (6):
OsKitaake02g109900 OsKitaake11g243100 OsKitaake03g187400 OsKitaake12g184700 OsKitaake07g240900 OsKitaake03g194700

RNA processing > pre-mRNA splicing > spliceosome-associated non-snRNP factor activities > splicing factor (RS31/40/41) (2):
OsKitaake04g008800, OsKitaake02g018500

RNA processing > pre-mRNA splicing > spliceosome-associated non-snRNP factor activities > splicing factor (RSZ21/22) (3):
OsKitaake02g362400, OsKitaake02g243200, OsKitaake06g061600

RNA processing > pre-mRNA splicing > spliceosome-associated non-snRNP factor activities > splicing factor (RSZ32/33) (4):
- OsKitaake03g136500
- OsKitaake05g015400
- OsKitaake05g047400
- OsKitaake01g038900

RNA processing > pre-mRNA splicing > spliceosome-associated non-snRNP factor activities > splicing factor (NSR) (5):
- OsKitaake06g017100
- OsKitaake06g034100
- OsKitaake09g172000
- OsKitaake09g171900
- OsKitaake08g238800

RNA processing > pre-mRNA splicing > spliceosome-associated non-snRNP factor activities > splicing factor (PTB) (3):
OsKitaake01g245000, OsKitaake03g195900, OsKitaake08g164200

RNA processing > pre-mRNA splicing > spliceosome-associated non-snRNP factor activities > splicing regulatory kinase (PRP4K) (2):
- OsKitaake03g310600
- OsKitaake12g228000

RNA processing > pre-mRNA splicing > spliceosome-associated non-snRNP factor activities > splicing factor (SLU7) (1):
OsKitaake08g019500
